External stimuli response > pathogen > effector-triggered immunity (ETI) network > RIN4-RPM1 immune signalling > regulatory factor (RIN4) guarded by RPM1/RPS2 activities
Cucumis sativus, MapMan bin assignment (MapMan store resource 536)

Identifier: 26.9.2.2.2
Parent bin: External stimuli response > pathogen > effector-triggered immunity (ETI) network > RIN4-RPM1 immune signalling

Genes assigned to this bin (2):
- csav3_3g010840
- csav3_7g026140
